L-phenylalanine biosynthesis in Devosia riboflavina

Class: Amino-acid biosynthesis. Proteins placed by automatic annotation (unreviewed entries).

Sub-pathway: phenylpyruvate from prephenate
Step 1 of 1: prephenate dehydratase (EC 4.2.1.51). Genes: JP75_11590 (A0A087M285)
  prephenate + H(+) = 3-phenylpyruvate + CO2 + H2O [RHEA:21648]
